# Candidatus Thioglobus autotrophicus EF2

Carbohydrate-active enzymes of this genome, by CAZy family (locus or protein name [GenBank protein]).
Taxonomy ID: 1705394
Lineage: cellular organisms; Bacteria; Pseudomonadati; Pseudomonadota; Gammaproteobacteria; Gammaproteobacteria incertae sedis; Candidatus Pseudothioglobaceae; Candidatus Thioglobus
Glycoside Hydrolases (GH) in 6 proteins; GlycosylTransferases (GT) in 29 proteins; Carbohydrate Esterases (CE) in 1 proteins; Carbohydrate-Binding Modules (CBM) in 1 proteins

GH3 (1): R5P05_05725 (NagZ) [WPE17565.1]
GH23+CBM50+CBM50+CBM50 (1): R5P05_02335 [WPE18458.1]
GH103 (2): R5P05_00285 [WPE18074.1]; R5P05_04645 (MltB) [WPE17372.1]
GHnc (2): R5P05_02935 [WPE18577.1]; R5P05_07120 [WPE17833.1]
GT2 (5): R5P05_06490 [WPE17712.1]; R5P05_06570 [WPE17727.1]; R5P05_06920 [WPE17795.1]; R5P05_06880 [WPE17787.1]; R5P05_06875 [WPE17786.1]
GT4 (9): R5P05_06450 [WPE17704.1]; R5P05_06385 [WPE17691.1]; R5P05_06395 [WPE17693.1]; R5P05_06435 (fragment) [WPE17701.1]; R5P05_06365 [WPE17687.1]; R5P05_06590 [WPE17731.1]; R5P05_06425 [WPE17699.1]; R5P05_06370 [WPE17688.1]; R5P05_06390 (fragment) [WPE17692.1]
GT9 (5): R5P05_06950 (WaaC) [WPE17801.1]; R5P05_06850 (WaaF) [WPE17781.1]; R5P05_06870 [WPE17785.1]; R5P05_06905 [WPE17792.1]; R5P05_06895 (fragment) [WPE17790.1]
GT19 (1): R5P05_00660 (LpxB) [WPE18145.1]
GT28 (1): R5P05_04480 (MurG) [WPE17340.1]
GT30 (1): R5P05_05105 (WaaA) [WPE17452.1]
GT51 (1): R5P05_03040 [WPE18598.1]
GT83 (1): R5P05_06910 [WPE17793.1]
GT119 (2): R5P05_04640 (RodA) [WPE17371.1]; R5P05_04475 (FtsW) [WPE17339.1]
GTnc (3): R5P05_06505 [WPE17715.1]; R5P05_06445 [WPE17703.1]; R5P05_06855 [WPE17782.1]
CE11 (1): R5P05_04835 (LpxC) [WPE17408.1]